Organism: Urechidicola croceus. Proteins placed by automatic annotation (unreviewed entries).

Sub-pathway: 7,8-dihydroneopterin triphosphate from GTP
Step 1 of 1: GTP cyclohydrolase I (EC 3.5.4.16). Genes: folE (LPB138_01465, A0A1D8P4B9), folE (LPB138_06700, A0A1D8P739)
  GTP + H2O = 7,8-dihydroneopterin 3'-triphosphate + formate + H(+) [RHEA:17473]

Pathway: 7,8-dihydroneopterin triphosphate biosynthesis (cofactor biosynthesis) in Urechidicola croceus.
